One subsystem of EMBL GEMs Geosporobacter ferrireducens IRF9, a genome-scale metabolic model of Geosporobacter ferrireducens IRF9: 22 reactions and 35 genes.
The model file names no subsystems; reactions are grouped by the subsystem or pathway that their identifiers have in BiGG, VMH, KEGG or MetaCyc, so a group may be only a fragment of its pathway.

1. Enolase, EC 4.2.1.11
   D-Glycerate 2-phosphate ⇌ H2O + Phosphoenolpyruvate  (cytosol)
   Genes: WP_069980737.1

2. Pyruvate kinase, EC 2.7.1.40
   ADP + H+ + Phosphoenolpyruvate → ATP + Pyruvate  (cytosol)
   Genes: WP_069979977.1

3. L-lactate dehydrogenase, EC 1.1.1.27
   L-Lactate + Nicotinamide adenine dinucleotide ⇌ H+ + Nicotinamide adenine dinucleotide - reduced + Pyruvate  (cytosol)
   Genes: WP_069974816.1

4. Pyruvate dehydrogenase, EC 2.3.1.12
   Coenzyme A + Nicotinamide adenine dinucleotide + Pyruvate → Acetyl-CoA + CO2 + Nicotinamide adenine dinucleotide - reduced  (cytosol)
   Genes: WP_069978453.1 and WP_069978456.1 and WP_069980814.1

5. Phosphoenolpyruvate synthase, EC 2.7.9.2
   ATP + H2O + Pyruvate → AMP + 2 H+ + Phosphoenolpyruvate + Phosphate  (cytosol)
   Genes: WP_069980160.1 or WP_069980284.1

6. Phosphoglycerate mutase, EC 5.4.2.12
   D-Glycerate 2-phosphate ⇌ 3-Phospho-D-glycerate  (cytosol)
   Genes: WP_069973661.1 or WP_069977670.1 or WP_069979148.1 or WP_069979737.1

7. Phosphoglycerate kinase, EC 2.7.2.3
   3-Phospho-D-glycerate + ATP ⇌ 3-Phospho-D-glyceroyl phosphate + ADP  (cytosol)
   Genes: WP_069978966.1 or WP_069980735.1

8. Glyceraldehyde-3-phosphate dehydrogenase, EC 1.2.1.59
   Glyceraldehyde 3-phosphate + Nicotinamide adenine dinucleotide + Phosphate ⇌ 3-Phospho-D-glyceroyl phosphate + H+ + Nicotinamide adenine dinucleotide - reduced  (cytosol)
   Genes: WP_069980734.1

9. Fructose 6-phosphate aldolase, EC 4.1.2
   D-Fructose 6-phosphate ⇌ Dihydroxyacetone + Glyceraldehyde 3-phosphate  (cytosol)
   Genes: WP_069974450.1

10. Fructose-bisphosphate aldolase, EC 4.1.2.13
   D-Fructose 1,6-bisphosphate ⇌ Dihydroxyacetone phosphate + Glyceraldehyde 3-phosphate  (cytosol)
   Genes: WP_069979540.1 or WP_069980650.1 or WP_069980836.1

11. Triose-phosphate isomerase, EC 5.3.1.1
   Dihydroxyacetone phosphate ⇌ Glyceraldehyde 3-phosphate  (cytosol)
   Genes: WP_069978966.1 or WP_069980736.1

12. Fructose-bisphosphatase, EC 3.1.3.11
   D-Fructose 1,6-bisphosphate + H2O → D-Fructose 6-phosphate + Phosphate  (cytosol)
   Genes: WP_069976455.1

13. Phosphofructokinase, EC 2.7.1.11
   ATP + D-Fructose 6-phosphate → ADP + D-Fructose 1,6-bisphosphate + H+  (cytosol)
   Genes: WP_069979973.1

14. Phosphofructokinase (ppi-dependent, EC 2.7.1.90
   D-Fructose 6-phosphate + Diphosphate → D-Fructose 1,6-bisphosphate + H+ + Phosphate  (cytosol)
   Genes: WP_069979556.1

15. Glucose-6-phosphate isomerase, EC 5.3.1.9
   D-Glucose 6-phosphate ⇌ D-Fructose 6-phosphate  (cytosol)
   Genes: WP_069979309.1 or WP_069980482.1

16. Glucose-6-phosphate phosphatase, EC 3.1.3.9
   D-Glucose 6-phosphate + H2O → D-Glucose + Phosphate  (cytosol)
   Genes: WP_069974441.1

17. Hexokinase (D-glucose:ATP), EC 2.7.1.2
   ATP + D-Glucose → ADP + D-Glucose 6-phosphate + H+  (cytosol)
   Genes: WP_069974850.1 or WP_069977577.1 or WP_069980481.1

18. 1,4-alpha-glucan branching enzyme (glycogen -> bglycogen), EC 2.4.1.18
   Glycogen → Branching glycogen  (cytosol)
   Genes: WP_069979874.1

19. Glycogen phosphorylase, EC 2.4.1.1
   Branching glycogen + Phosphate → D-Glucose 1-phosphate  (cytosol)
   Genes: WP_069979944.1

20. Glucose-1-phosphate adenylyltransferase, EC 2.7.7.27
   ATP + D-Glucose 1-phosphate + H+ → ADPglucose + Diphosphate  (cytosol)
   Genes: WP_069979872.1 or WP_083273672.1

21. Glycogen synthase (ADPGlc), EC 2.4.1.21
   ADPglucose → ADP + Glycogen + H+  (cytosol)
   Genes: WP_069979870.1

22. Glycogen phosphorylase
   Glycogen + Phosphate → D-Glucose 1-phosphate  (cytosol)
   Genes: WP_069979868.1 or WP_069979874.1 or WP_069979944.1

Subsystem: Glycolysis / Gluconeogenesis